# Cell cycle organisation > DNA replication > initiation > replicated DNA checkpoint protein (TopBP1)

Organism: Arabidopsis thaliana
Source: MapMan bin assignment (PLAZA 5.0)

Genes assigned to this bin (1):
- AT4G02110 (transcription coactivator)

Identifier: 13.2.2.4
Parent bin: Cell cycle organisation > DNA replication > initiation
